AGORA2 Eubacterium ventriosum ATCC 27560: Propanoate metabolism
Organism: Eubacterium ventriosum ATCC 27560
3 reactions and 4 genes.

reaction | equation | compartment | EC | gene rule | PMID
OBTFL: 2-Oxobutanoate formate lyase | 2-Oxobutanoate + CoA → Formate + Propanoyl-CoA | cytosol | 2.3.1.54 | 411463.4.peg.2106 and 411463.4.peg.2108 | -
PTA2: Phosphate acetyltransferase | phosphate + Propanoyl-CoA → CoA + Propanoyl phosphate | cytosol | 2.3.1.8 | 411463.4.peg.1858 | -
PPAKr: Propionate kinase | ADP + Propanoyl phosphate ⇌ ATP + Propionate | cytosol | 2.7.2.1 | 411463.4.peg.1857 | -

Genes: 411463.4.peg.2106, 411463.4.peg.2108, 411463.4.peg.1857, 411463.4.peg.1858